# Chromatin organisation > DNA methylation > RNA-directed DNA methylation (RdDM) pathway > auxiliary factor (MORC)

Organism: Schrenkiella parvula
Source: MapMan bin assignment (PLAZA 5.0)

Genes assigned to this bin (6):
SpUn1326_0010, Sp7g34010, Sp6g30850, Sp1g17020, Sp7g22960, Sp6g12880

Identifier: 12.5.1.2
Parent bin: Chromatin organisation > DNA methylation > RNA-directed DNA methylation (RdDM) pathway
